Glycerophospholipid metabolism in Lachancea thermotolerans (part 8 of 8)
Subsystem of ecModel_batch_curated (Yeast-Species-GEMs, ec_Lachancea_thermotolerans_GEM), a genome-scale metabolic model of Lachancea thermotolerans. It holds 906 reactions and 38 genes.

reaction | equation | compartment | EC | gene rule | PMID
r_2779: MLCL (1-18:1, 2-16:1, 4-18:1):PC (1-18:1, 2-18:1) acyltransferase, mitochondrial membrane | monolysocardiolipin (1-18:1, 2-16:1, 4-18:1) + phosphatidylcholine (1-18:1, 2-18:1) -> 1-acylglycerophosphocholine (18:1) + cardiolipin (1-18:1, 2-16:1, 3-18:1, 4-18:1) | mitochondrial membrane | 2.3.1.23 | TAZ1 | -
r_2791_REV: MLCL (1-16:0, 2-18:1, 4-18:1):PC (1-18:1, 2-16:1) acyltransferase, mitochondrial membrane (reversible) | cardiolipin (1-16:0, 2-18:1, 3-16:1, 4-18:1) + 1-acylglycerophosphocholine (18:1) -> monolysocardiolipin (1-16:0, 2-18:1, 4-18:1) + phosphatidylcholine (1-18:1, 2-16:1) | mitochondrial membrane | 2.3.1.23 | TAZ1 | -
r_2788: MLCL (1-16:0, 2-18:1, 4-18:1):PC (1-16:0, 2-16:1) acyltransferase, mitochondrial membrane | monolysocardiolipin (1-16:0, 2-18:1, 4-18:1) + phosphatidylcholine (1-16:0, 2-16:1) -> cardiolipin (1-16:0, 2-18:1, 3-16:1, 4-18:1) + 1-acylglycerophosphocholine (16:0) | mitochondrial membrane | 2.3.1.23 | TAZ1 | -
r_2601: CL (1-16:0, 2-18:1, 3-16:1, 4-18:1) phospholipase (1-position), mitochondrial membrane | H2O + cardiolipin (1-16:0, 2-18:1, 3-16:1, 4-18:1) -> H+ + palmitate + monolysocardiolipin (2-18:1, 3-16:1, 4-18:1) | mitochondrial membrane | 3.5.1.- | CLD1 | -
r_2788_REV: MLCL (1-16:0, 2-18:1, 4-18:1):PC (1-16:0, 2-16:1) acyltransferase, mitochondrial membrane (reversible) | cardiolipin (1-16:0, 2-18:1, 3-16:1, 4-18:1) + 1-acylglycerophosphocholine (16:0) -> monolysocardiolipin (1-16:0, 2-18:1, 4-18:1) + phosphatidylcholine (1-16:0, 2-16:1) | mitochondrial membrane | 2.3.1.23 | TAZ1 | -
r_2789: MLCL (1-16:0, 2-18:1, 4-18:1):PC (1-16:1, 2-16:1) acyltransferase, mitochondrial membrane | monolysocardiolipin (1-16:0, 2-18:1, 4-18:1) + phosphatidylcholine (1-16:1, 2-16:1) -> cardiolipin (1-16:0, 2-18:1, 3-16:1, 4-18:1) + 1-acylglycerophosphocholine (16:1) | mitochondrial membrane | 2.3.1.23 | TAZ1 | -
r_2789_REV: MLCL (1-16:0, 2-18:1, 4-18:1):PC (1-16:1, 2-16:1) acyltransferase, mitochondrial membrane (reversible) | cardiolipin (1-16:0, 2-18:1, 3-16:1, 4-18:1) + 1-acylglycerophosphocholine (16:1) -> monolysocardiolipin (1-16:0, 2-18:1, 4-18:1) + phosphatidylcholine (1-16:1, 2-16:1) | mitochondrial membrane | 2.3.1.23 | TAZ1 | -
r_2790: MLCL (1-16:0, 2-18:1, 4-18:1):PC (1-18:0, 2-16:1) acyltransferase, mitochondrial membrane | monolysocardiolipin (1-16:0, 2-18:1, 4-18:1) + phosphatidylcholine (1-18:0, 2-16:1) -> cardiolipin (1-16:0, 2-18:1, 3-16:1, 4-18:1) + 1-acylglycerophosphocholine (18:0) | mitochondrial membrane | 2.3.1.23 | TAZ1 | -
r_2790_REV: MLCL (1-16:0, 2-18:1, 4-18:1):PC (1-18:0, 2-16:1) acyltransferase, mitochondrial membrane (reversible) | cardiolipin (1-16:0, 2-18:1, 3-16:1, 4-18:1) + 1-acylglycerophosphocholine (18:0) -> monolysocardiolipin (1-16:0, 2-18:1, 4-18:1) + phosphatidylcholine (1-18:0, 2-16:1) | mitochondrial membrane | 2.3.1.23 | TAZ1 | -
r_2791: MLCL (1-16:0, 2-18:1, 4-18:1):PC (1-18:1, 2-16:1) acyltransferase, mitochondrial membrane | monolysocardiolipin (1-16:0, 2-18:1, 4-18:1) + phosphatidylcholine (1-18:1, 2-16:1) -> cardiolipin (1-16:0, 2-18:1, 3-16:1, 4-18:1) + 1-acylglycerophosphocholine (18:1) | mitochondrial membrane | 2.3.1.23 | TAZ1 | -
r_2795_REV: MLCL (1-16:0, 2-18:1, 4-18:1):PC (1-18:1, 2-18:1) acyltransferase, mitochondrial membrane (reversible) | 1-acylglycerophosphocholine (18:1) + cardiolipin (1-16:0, 2-18:1, 3-18:1, 4-18:1) -> monolysocardiolipin (1-16:0, 2-18:1, 4-18:1) + phosphatidylcholine (1-18:1, 2-18:1) | mitochondrial membrane | 2.3.1.23 | TAZ1 | -
r_2792: MLCL (1-16:0, 2-18:1, 4-18:1):PC (1-16:0, 2-18:1) acyltransferase, mitochondrial membrane | monolysocardiolipin (1-16:0, 2-18:1, 4-18:1) + phosphatidylcholine (1-16:0, 2-18:1) -> 1-acylglycerophosphocholine (16:0) + cardiolipin (1-16:0, 2-18:1, 3-18:1, 4-18:1) | mitochondrial membrane | 2.3.1.23 | TAZ1 | -
r_2760_REV: MLCL (1-18:0, 2-16:1, 4-18:1):PC (1-16:0, 2-18:1) acyltransferase, mitochondrial membrane (reversible) | 1-acylglycerophosphocholine (16:0) + cardiolipin (1-18:0, 2-16:1, 3-18:1, 4-18:1) -> monolysocardiolipin (1-18:0, 2-16:1, 4-18:1) + phosphatidylcholine (1-16:0, 2-18:1) | mitochondrial membrane | 2.3.1.23 | TAZ1 | -
r_2776_REV: MLCL (1-18:1, 2-16:1, 4-18:1):PC (1-16:0, 2-18:1) acyltransferase, mitochondrial membrane (reversible) | 1-acylglycerophosphocholine (16:0) + cardiolipin (1-18:1, 2-16:1, 3-18:1, 4-18:1) -> monolysocardiolipin (1-18:1, 2-16:1, 4-18:1) + phosphatidylcholine (1-16:0, 2-18:1) | mitochondrial membrane | 2.3.1.23 | TAZ1 | -
r_2792_REV: MLCL (1-16:0, 2-18:1, 4-18:1):PC (1-16:0, 2-18:1) acyltransferase, mitochondrial membrane (reversible) | 1-acylglycerophosphocholine (16:0) + cardiolipin (1-16:0, 2-18:1, 3-18:1, 4-18:1) -> monolysocardiolipin (1-16:0, 2-18:1, 4-18:1) + phosphatidylcholine (1-16:0, 2-18:1) | mitochondrial membrane | 2.3.1.23 | TAZ1 | -
r_2793: MLCL (1-16:0, 2-18:1, 4-18:1):PC (1-16:1, 2-18:1) acyltransferase, mitochondrial membrane | monolysocardiolipin (1-16:0, 2-18:1, 4-18:1) + phosphatidylcholine (1-16:1, 2-18:1) -> 1-acylglycerophosphocholine (16:1) + cardiolipin (1-16:0, 2-18:1, 3-18:1, 4-18:1) | mitochondrial membrane | 2.3.1.23 | TAZ1 | -
r_2761_REV: MLCL (1-18:0, 2-16:1, 4-18:1):PC (1-16:1, 2-18:1) acyltransferase, mitochondrial membrane (reversible) | 1-acylglycerophosphocholine (16:1) + cardiolipin (1-18:0, 2-16:1, 3-18:1, 4-18:1) -> monolysocardiolipin (1-18:0, 2-16:1, 4-18:1) + phosphatidylcholine (1-16:1, 2-18:1) | mitochondrial membrane | 2.3.1.23 | TAZ1 | -
r_2809: MLCL (1-16:1, 2-18:1, 4-18:1):PC (1-16:1, 2-18:1) acyltransferase, mitochondrial membrane | monolysocardiolipin (1-16:1, 2-18:1, 4-18:1) + phosphatidylcholine (1-16:1, 2-18:1) -> 1-acylglycerophosphocholine (16:1) + cardiolipin (1-16:1, 2-18:1, 3-18:1, 4-18:1) | mitochondrial membrane | 2.3.1.23 | TAZ1 | -
r_2777_REV: MLCL (1-18:1, 2-16:1, 4-18:1):PC (1-16:1, 2-18:1) acyltransferase, mitochondrial membrane (reversible) | 1-acylglycerophosphocholine (16:1) + cardiolipin (1-18:1, 2-16:1, 3-18:1, 4-18:1) -> monolysocardiolipin (1-18:1, 2-16:1, 4-18:1) + phosphatidylcholine (1-16:1, 2-18:1) | mitochondrial membrane | 2.3.1.23 | TAZ1 | -
r_2793_REV: MLCL (1-16:0, 2-18:1, 4-18:1):PC (1-16:1, 2-18:1) acyltransferase, mitochondrial membrane (reversible) | 1-acylglycerophosphocholine (16:1) + cardiolipin (1-16:0, 2-18:1, 3-18:1, 4-18:1) -> monolysocardiolipin (1-16:0, 2-18:1, 4-18:1) + phosphatidylcholine (1-16:1, 2-18:1) | mitochondrial membrane | 2.3.1.23 | TAZ1 | -
r_2795: MLCL (1-16:0, 2-18:1, 4-18:1):PC (1-18:1, 2-18:1) acyltransferase, mitochondrial membrane | monolysocardiolipin (1-16:0, 2-18:1, 4-18:1) + phosphatidylcholine (1-18:1, 2-18:1) -> 1-acylglycerophosphocholine (18:1) + cardiolipin (1-16:0, 2-18:1, 3-18:1, 4-18:1) | mitochondrial membrane | 2.3.1.23 | TAZ1 | -
r_2811_REV: MLCL (1-16:1, 2-18:1, 4-18:1):PC (1-18:1, 2-18:1) acyltransferase, mitochondrial membrane (reversible) | 1-acylglycerophosphocholine (18:1) + cardiolipin (1-16:1, 2-18:1, 3-18:1, 4-18:1) -> monolysocardiolipin (1-16:1, 2-18:1, 4-18:1) + phosphatidylcholine (1-18:1, 2-18:1) | mitochondrial membrane | 2.3.1.23 | TAZ1 | -
r_2811: MLCL (1-16:1, 2-18:1, 4-18:1):PC (1-18:1, 2-18:1) acyltransferase, mitochondrial membrane | monolysocardiolipin (1-16:1, 2-18:1, 4-18:1) + phosphatidylcholine (1-18:1, 2-18:1) -> 1-acylglycerophosphocholine (18:1) + cardiolipin (1-16:1, 2-18:1, 3-18:1, 4-18:1) | mitochondrial membrane | 2.3.1.23 | TAZ1 | -
r_2808_REV: MLCL (1-16:1, 2-18:1, 4-18:1):PC (1-16:0, 2-18:1) acyltransferase, mitochondrial membrane (reversible) | 1-acylglycerophosphocholine (16:0) + cardiolipin (1-16:1, 2-18:1, 3-18:1, 4-18:1) -> monolysocardiolipin (1-16:1, 2-18:1, 4-18:1) + phosphatidylcholine (1-16:0, 2-18:1) | mitochondrial membrane | 2.3.1.23 | TAZ1 | -
r_2809_REV: MLCL (1-16:1, 2-18:1, 4-18:1):PC (1-16:1, 2-18:1) acyltransferase, mitochondrial membrane (reversible) | 1-acylglycerophosphocholine (16:1) + cardiolipin (1-16:1, 2-18:1, 3-18:1, 4-18:1) -> monolysocardiolipin (1-16:1, 2-18:1, 4-18:1) + phosphatidylcholine (1-16:1, 2-18:1) | mitochondrial membrane | 2.3.1.23 | TAZ1 | -
r_2810_REV: MLCL (1-16:1, 2-18:1, 4-18:1):PC (1-18:0, 2-18:1) acyltransferase, mitochondrial membrane (reversible) | 1-acylglycerophosphocholine (18:0) + cardiolipin (1-16:1, 2-18:1, 3-18:1, 4-18:1) -> monolysocardiolipin (1-16:1, 2-18:1, 4-18:1) + phosphatidylcholine (1-18:0, 2-18:1) | mitochondrial membrane | 2.3.1.23 | TAZ1 | -
r_2794_REV: MLCL (1-16:0, 2-18:1, 4-18:1):PC (1-18:0, 2-18:1) acyltransferase, mitochondrial membrane (reversible) | 1-acylglycerophosphocholine (18:0) + cardiolipin (1-16:0, 2-18:1, 3-18:1, 4-18:1) -> monolysocardiolipin (1-16:0, 2-18:1, 4-18:1) + phosphatidylcholine (1-18:0, 2-18:1) | mitochondrial membrane | 2.3.1.23 | TAZ1 | -
r_2602: CL (1-16:0, 2-16:1, 3-16:0, 4-16:1) phospholipase (3-position), mitochondrial membrane | H2O + cardiolipin (1-16:0, 2-16:1, 3-16:0, 4-16:1) -> H+ + palmitate + monolysocardiolipin (1-16:0, 2-16:1, 4-16:1) | mitochondrial membrane | 3.5.1.- | CLD1 | -
r_2554: CL synthase (1-16:1, 2-16:1, 3-16:0, 4-16:1), mitochondrial membrane | CDP-diacylglycerol (1-16:1, 2-16:1) + phosphatidylglycerol (1-16:0, 2-16:1) -> H+ + CMP + cardiolipin (1-16:1, 2-16:1, 3-16:0, 4-16:1) | mitochondrial membrane | 2.7.8.41 | CRD1 | -
r_2560: CL synthase (1-18:0, 2-16:1, 3-16:0, 4-16:1), mitochondrial membrane | CDP-diacylglycerol (1-18:0, 2-16:1) + phosphatidylglycerol (1-16:0, 2-16:1) -> H+ + CMP + cardiolipin (1-18:0, 2-16:1, 3-16:0, 4-16:1) | mitochondrial membrane | 2.7.8.41 | CRD1 | -
r_2590: CL (1-18:0, 2-16:1, 3-16:0, 4-16:1) phospholipase (1-position), mitochondrial membrane | H2O + cardiolipin (1-18:0, 2-16:1, 3-16:0, 4-16:1) -> H+ + monolysocardiolipin (2-16:1, 3-16:0, 4-16:1) + stearate | mitochondrial membrane | 3.5.1.- | CLD1 | -
r_2608: CL (1-18:0, 2-16:1, 3-16:0, 4-16:1) phospholipase (3-position), mitochondrial membrane | H2O + cardiolipin (1-18:0, 2-16:1, 3-16:0, 4-16:1) -> H+ + palmitate + monolysocardiolipin (1-18:0, 2-16:1, 4-16:1) | mitochondrial membrane | 3.5.1.- | CLD1 | -
r_2566: CL synthase (1-18:1, 2-16:1, 3-16:0, 4-16:1), mitochondrial membrane | CDP-diacylglycerol (1-18:1, 2-16:1) + phosphatidylglycerol (1-16:0, 2-16:1) -> H+ + CMP + cardiolipin (1-18:1, 2-16:1, 3-16:0, 4-16:1) | mitochondrial membrane | 2.7.8.41 | CRD1 | -
r_2572: CL synthase (1-16:0, 2-18:1, 3-16:0, 4-16:1), mitochondrial membrane | CDP-diacylglycerol (1-16:0, 2-18:1) + phosphatidylglycerol (1-16:0, 2-16:1) -> H+ + CMP + cardiolipin (1-16:0, 2-18:1, 3-16:0, 4-16:1) | mitochondrial membrane | 2.7.8.41 | CRD1 | -
r_2596: CL (1-16:0, 2-18:1, 3-16:0, 4-16:1) phospholipase (1-position), mitochondrial membrane | H2O + cardiolipin (1-16:0, 2-18:1, 3-16:0, 4-16:1) -> H+ + palmitate + monolysocardiolipin (2-18:1, 3-16:0, 4-16:1) | mitochondrial membrane | 3.5.1.- | CLD1 | -
r_2614: CL (1-16:0, 2-18:1, 3-16:0, 4-16:1) phospholipase (3-position), mitochondrial membrane | H2O + cardiolipin (1-16:0, 2-18:1, 3-16:0, 4-16:1) -> H+ + palmitate + monolysocardiolipin (1-16:0, 2-18:1, 4-16:1) | mitochondrial membrane | 3.5.1.- | CLD1 | -
r_2578: CL synthase (1-16:1, 2-18:1, 3-16:0, 4-16:1), mitochondrial membrane | CDP-diacylglycerol (1-16:1, 2-18:1) + phosphatidylglycerol (1-16:0, 2-16:1) -> H+ + CMP + cardiolipin (1-16:1, 2-18:1, 3-16:0, 4-16:1) | mitochondrial membrane | 2.7.8.41 | CRD1 | -
r_3098: PG phospholipase C (1-16:0, 2-16:1), mitochondrial membrane | H2O + phosphatidylglycerol (1-16:0, 2-16:1) -> H+ + glycerol 3-phosphate + diglyceride (1-16:0, 2-16:1) | mitochondrial membrane | 3.1.4.- | PGC1 | -
r_2536No1: phosphatidylglycerolphosphate synthase (1-16:0, 2-16:1), mitochondrial membrane (No1) | CDP-diacylglycerol (1-16:0, 2-16:1) [mitochondrial membrane] + glycerol 3-phosphate [mitochondrial membrane] + 0.00011871 prot_C5E3D3 [cytoplasm] -> H+ [mitochondrial membrane] + CMP [mitochondrial membrane] + 3-(3-sn-phosphatidyl)-sn-glycerol 1-phosphate (1-16:0, 2-16:1) [mitochondrial membrane] | several | - | PGS1 | -
r_2537No1: phosphatidylglycerolphosphate synthase (1-16:1, 2-16:1), mitochondrial membrane (No1) | CDP-diacylglycerol (1-16:1, 2-16:1) [mitochondrial membrane] + glycerol 3-phosphate [mitochondrial membrane] + 0.00011871 prot_C5E3D3 [cytoplasm] -> H+ [mitochondrial membrane] + CMP [mitochondrial membrane] + 3-(3-sn-phosphatidyl)-sn-glycerol 1-phosphate (1-16:1, 2-16:1) [mitochondrial membrane] | several | - | PGS1 | -
r_2543: PGP phosphatase (1-16:1, 2-16:1), mitochondrial membrane | 3-(3-sn-phosphatidyl)-sn-glycerol 1-phosphate (1-16:1, 2-16:1) + H2O -> phosphate + phosphatidylglycerol (1-16:1, 2-16:1) | mitochondrial membrane | 3.1.3.27 | GEP4 | -
r_2549: CL synthase (1-16:0, 2-16:1, 3-16:1, 4-16:1), mitochondrial membrane | CDP-diacylglycerol (1-16:0, 2-16:1) + phosphatidylglycerol (1-16:1, 2-16:1) -> H+ + CMP + cardiolipin (1-16:0, 2-16:1, 3-16:1, 4-16:1) | mitochondrial membrane | 2.7.8.41 | CRD1 | -
r_2555: CL synthase (1-16:1, 2-16:1, 3-16:1, 4-16:1), mitochondrial membrane | CDP-diacylglycerol (1-16:1, 2-16:1) + phosphatidylglycerol (1-16:1, 2-16:1) -> H+ + CMP + cardiolipin (1-16:1, 2-16:1, 3-16:1, 4-16:1) | mitochondrial membrane | 2.7.8.41 | CRD1 | -
r_2561: CL synthase (1-18:0, 2-16:1, 3-16:1, 4-16:1), mitochondrial membrane | CDP-diacylglycerol (1-18:0, 2-16:1) + phosphatidylglycerol (1-16:1, 2-16:1) -> H+ + CMP + cardiolipin (1-18:0, 2-16:1, 3-16:1, 4-16:1) | mitochondrial membrane | 2.7.8.41 | CRD1 | -
r_2567: CL synthase (1-18:1, 2-16:1, 3-16:1, 4-16:1), mitochondrial membrane | CDP-diacylglycerol (1-18:1, 2-16:1) + phosphatidylglycerol (1-16:1, 2-16:1) -> H+ + CMP + cardiolipin (1-18:1, 2-16:1, 3-16:1, 4-16:1) | mitochondrial membrane | 2.7.8.41 | CRD1 | -
r_2573: CL synthase (1-16:0, 2-18:1, 3-16:1, 4-16:1), mitochondrial membrane | CDP-diacylglycerol (1-16:0, 2-18:1) + phosphatidylglycerol (1-16:1, 2-16:1) -> H+ + CMP + cardiolipin (1-16:0, 2-18:1, 3-16:1, 4-16:1) | mitochondrial membrane | 2.7.8.41 | CRD1 | -
r_2579: CL synthase (1-16:1, 2-18:1, 3-16:1, 4-16:1), mitochondrial membrane | CDP-diacylglycerol (1-16:1, 2-18:1) + phosphatidylglycerol (1-16:1, 2-16:1) -> H+ + CMP + cardiolipin (1-16:1, 2-18:1, 3-16:1, 4-16:1) | mitochondrial membrane | 2.7.8.41 | CRD1 | -
r_3099: PG phospholipase C (1-16:1, 2-16:1), mitochondrial membrane | H2O + phosphatidylglycerol (1-16:1, 2-16:1) -> H+ + glycerol 3-phosphate + diglyceride (1-16:1, 2-16:1) | mitochondrial membrane | 3.1.4.- | PGC1 | -
r_2538No1: phosphatidylglycerolphosphate synthase (1-18:0, 2-16:1), mitochondrial membrane (No1) | CDP-diacylglycerol (1-18:0, 2-16:1) [mitochondrial membrane] + glycerol 3-phosphate [mitochondrial membrane] + 0.00011871 prot_C5E3D3 [cytoplasm] -> H+ [mitochondrial membrane] + CMP [mitochondrial membrane] + 3-(3-sn-phosphatidyl)-sn-glycerol 1-phosphate (1-18:0, 2-16:1) [mitochondrial membrane] | several | - | PGS1 | -
r_2544: PGP phosphatase (1-18:0, 2-16:1), mitochondrial membrane | 3-(3-sn-phosphatidyl)-sn-glycerol 1-phosphate (1-18:0, 2-16:1) + H2O -> phosphate + phosphatidylglycerol (1-18:0, 2-16:1) | mitochondrial membrane | 3.1.3.27 | GEP4 | -
r_2550: CL synthase (1-16:0, 2-16:1, 3-18:0, 4-16:1), mitochondrial membrane | CDP-diacylglycerol (1-16:0, 2-16:1) + phosphatidylglycerol (1-18:0, 2-16:1) -> H+ + CMP + cardiolipin (1-16:0, 2-16:1, 3-18:0, 4-16:1) | mitochondrial membrane | 2.7.8.41 | CRD1 | -
r_2586: CL (1-16:0, 2-16:1, 3-18:0, 4-16:1) phospholipase (1-position), mitochondrial membrane | H2O + cardiolipin (1-16:0, 2-16:1, 3-18:0, 4-16:1) -> H+ + palmitate + monolysocardiolipin (2-16:1, 3-18:0, 4-16:1) | mitochondrial membrane | 3.5.1.- | CLD1 | -
r_2603: CL (1-16:0, 2-16:1, 3-18:0, 4-16:1) phospholipase (3-position), mitochondrial membrane | H2O + cardiolipin (1-16:0, 2-16:1, 3-18:0, 4-16:1) -> H+ + stearate + monolysocardiolipin (1-16:0, 2-16:1, 4-16:1) | mitochondrial membrane | 3.5.1.- | CLD1 | -
r_2556: CL synthase (1-16:1, 2-16:1, 3-18:0, 4-16:1), mitochondrial membrane | CDP-diacylglycerol (1-16:1, 2-16:1) + phosphatidylglycerol (1-18:0, 2-16:1) -> H+ + CMP + cardiolipin (1-16:1, 2-16:1, 3-18:0, 4-16:1) | mitochondrial membrane | 2.7.8.41 | CRD1 | -
r_2562: CL synthase (1-18:0, 2-16:1, 3-18:0, 4-16:1), mitochondrial membrane | CDP-diacylglycerol (1-18:0, 2-16:1) + phosphatidylglycerol (1-18:0, 2-16:1) -> H+ + CMP + cardiolipin (1-18:0, 2-16:1, 3-18:0, 4-16:1) | mitochondrial membrane | 2.7.8.41 | CRD1 | -
r_2592: CL (1-18:0, 2-16:1, 3-18:0, 4-16:1) phospholipase (1-position), mitochondrial membrane | H2O + cardiolipin (1-18:0, 2-16:1, 3-18:0, 4-16:1) -> H+ + monolysocardiolipin (2-16:1, 3-18:0, 4-16:1) + stearate | mitochondrial membrane | 3.5.1.- | CLD1 | -
r_2609: CL (1-18:0, 2-16:1, 3-18:0, 4-16:1) phospholipase (3-position), mitochondrial membrane | H2O + cardiolipin (1-18:0, 2-16:1, 3-18:0, 4-16:1) -> H+ + stearate + monolysocardiolipin (1-18:0, 2-16:1, 4-16:1) | mitochondrial membrane | 3.5.1.- | CLD1 | -
r_2568: CL synthase (1-18:1, 2-16:1, 3-18:0, 4-16:1), mitochondrial membrane | CDP-diacylglycerol (1-18:1, 2-16:1) + phosphatidylglycerol (1-18:0, 2-16:1) -> H+ + CMP + cardiolipin (1-18:1, 2-16:1, 3-18:0, 4-16:1) | mitochondrial membrane | 2.7.8.41 | CRD1 | -
r_2574: CL synthase (1-16:0, 2-18:1, 3-18:0, 4-16:1), mitochondrial membrane | CDP-diacylglycerol (1-16:0, 2-18:1) + phosphatidylglycerol (1-18:0, 2-16:1) -> H+ + CMP + cardiolipin (1-16:0, 2-18:1, 3-18:0, 4-16:1) | mitochondrial membrane | 2.7.8.41 | CRD1 | -
r_2598: CL (1-16:0, 2-18:1, 3-18:0, 4-16:1) phospholipase (1-position), mitochondrial membrane | H2O + cardiolipin (1-16:0, 2-18:1, 3-18:0, 4-16:1) -> H+ + palmitate + monolysocardiolipin (2-18:1, 3-18:0, 4-16:1) | mitochondrial membrane | 3.5.1.- | CLD1 | -
r_2615: CL (1-16:0, 2-18:1, 3-18:0, 4-16:1) phospholipase (3-position), mitochondrial membrane | H2O + cardiolipin (1-16:0, 2-18:1, 3-18:0, 4-16:1) -> H+ + stearate + monolysocardiolipin (1-16:0, 2-18:1, 4-16:1) | mitochondrial membrane | 3.5.1.- | CLD1 | -
r_2580: CL synthase (1-16:1, 2-18:1, 3-18:0, 4-16:1), mitochondrial membrane | CDP-diacylglycerol (1-16:1, 2-18:1) + phosphatidylglycerol (1-18:0, 2-16:1) -> H+ + CMP + cardiolipin (1-16:1, 2-18:1, 3-18:0, 4-16:1) | mitochondrial membrane | 2.7.8.41 | CRD1 | -
r_3100: PG phospholipase C (1-18:0, 2-16:1), mitochondrial membrane | H2O + phosphatidylglycerol (1-18:0, 2-16:1) -> H+ + glycerol 3-phosphate + diglyceride (1-18:0, 2-16:1) | mitochondrial membrane | 3.1.4.- | PGC1 | -
r_2539No1: phosphatidylglycerolphosphate synthase (1-18:1, 2-16:1), mitochondrial membrane (No1) | CDP-diacylglycerol (1-18:1, 2-16:1) [mitochondrial membrane] + glycerol 3-phosphate [mitochondrial membrane] + 0.00011871 prot_C5E3D3 [cytoplasm] -> H+ [mitochondrial membrane] + CMP [mitochondrial membrane] + 3-(3-sn-phosphatidyl)-sn-glycerol 1-phosphate (1-18:1, 2-16:1) [mitochondrial membrane] | several | - | PGS1 | -
r_2545: PGP phosphatase (1-18:1, 2-16:1), mitochondrial membrane | 3-(3-sn-phosphatidyl)-sn-glycerol 1-phosphate (1-18:1, 2-16:1) + H2O -> phosphate + phosphatidylglycerol (1-18:1, 2-16:1) | mitochondrial membrane | 3.1.3.27 | GEP4 | -
r_2551: CL synthase (1-16:0, 2-16:1, 3-18:1, 4-16:1), mitochondrial membrane | CDP-diacylglycerol (1-16:0, 2-16:1) + phosphatidylglycerol (1-18:1, 2-16:1) -> H+ + CMP + cardiolipin (1-16:0, 2-16:1, 3-18:1, 4-16:1) | mitochondrial membrane | 2.7.8.41 | CRD1 | -
r_2557: CL synthase (1-16:1, 2-16:1, 3-18:1, 4-16:1), mitochondrial membrane | CDP-diacylglycerol (1-16:1, 2-16:1) + phosphatidylglycerol (1-18:1, 2-16:1) -> H+ + CMP + cardiolipin (1-16:1, 2-16:1, 3-18:1, 4-16:1) | mitochondrial membrane | 2.7.8.41 | CRD1 | -
r_2563: CL synthase (1-18:0, 2-16:1, 3-18:1, 4-16:1), mitochondrial membrane | CDP-diacylglycerol (1-18:0, 2-16:1) + phosphatidylglycerol (1-18:1, 2-16:1) -> H+ + CMP + cardiolipin (1-18:0, 2-16:1, 3-18:1, 4-16:1) | mitochondrial membrane | 2.7.8.41 | CRD1 | -
r_2569: CL synthase (1-18:1, 2-16:1, 3-18:1, 4-16:1), mitochondrial membrane | CDP-diacylglycerol (1-18:1, 2-16:1) + phosphatidylglycerol (1-18:1, 2-16:1) -> H+ + CMP + cardiolipin (1-18:1, 2-16:1, 3-18:1, 4-16:1) | mitochondrial membrane | 2.7.8.41 | CRD1 | -
r_2575: CL synthase (1-16:0, 2-18:1, 3-18:1, 4-16:1), mitochondrial membrane | CDP-diacylglycerol (1-16:0, 2-18:1) + phosphatidylglycerol (1-18:1, 2-16:1) -> H+ + CMP + cardiolipin (1-16:0, 2-18:1, 3-18:1, 4-16:1) | mitochondrial membrane | 2.7.8.41 | CRD1 | -
r_2581: CL synthase (1-16:1, 2-18:1, 3-18:1, 4-16:1), mitochondrial membrane | CDP-diacylglycerol (1-16:1, 2-18:1) + phosphatidylglycerol (1-18:1, 2-16:1) -> H+ + CMP + cardiolipin (1-16:1, 2-18:1, 3-18:1, 4-16:1) | mitochondrial membrane | 2.7.8.41 | CRD1 | -
r_3101: PG phospholipase C (1-18:1, 2-16:1), mitochondrial membrane | H2O + phosphatidylglycerol (1-18:1, 2-16:1) -> H+ + glycerol 3-phosphate + diglyceride (1-18:1, 2-16:1) | mitochondrial membrane | 3.1.4.- | PGC1 | -
r_2540No1: phosphatidylglycerolphosphate synthase (1-16:0, 2-18:1), mitochondrial membrane (No1) | CDP-diacylglycerol (1-16:0, 2-18:1) [mitochondrial membrane] + glycerol 3-phosphate [mitochondrial membrane] + 0.00011871 prot_C5E3D3 [cytoplasm] -> H+ [mitochondrial membrane] + CMP [mitochondrial membrane] + 3-(3-sn-phosphatidyl)-sn-glycerol 1-phosphate (1-16:0, 2-18:1) [mitochondrial membrane] | several | - | PGS1 | -
r_2546: PGP phosphatase (1-16:0, 2-18:1), mitochondrial membrane | 3-(3-sn-phosphatidyl)-sn-glycerol 1-phosphate (1-16:0, 2-18:1) + H2O -> phosphate + phosphatidylglycerol (1-16:0, 2-18:1) | mitochondrial membrane | 3.1.3.27 | GEP4 | -
r_2552: CL synthase (1-16:0, 2-16:1, 3-16:0, 4-18:1), mitochondrial membrane | CDP-diacylglycerol (1-16:0, 2-16:1) + phosphatidylglycerol (1-16:0, 2-18:1) -> H+ + CMP + cardiolipin (1-16:0, 2-16:1, 3-16:0, 4-18:1) | mitochondrial membrane | 2.7.8.41 | CRD1 | -
r_2588: CL (1-16:0, 2-16:1, 3-16:0, 4-18:1) phospholipase (1-position), mitochondrial membrane | H2O + cardiolipin (1-16:0, 2-16:1, 3-16:0, 4-18:1) -> H+ + palmitate + monolysocardiolipin (2-16:1, 3-16:0, 4-18:1) | mitochondrial membrane | 3.5.1.- | CLD1 | -
r_2604: CL (1-16:0, 2-16:1, 3-16:0, 4-18:1) phospholipase (3-position), mitochondrial membrane | H2O + cardiolipin (1-16:0, 2-16:1, 3-16:0, 4-18:1) -> H+ + palmitate + monolysocardiolipin (1-16:0, 2-16:1, 4-18:1) | mitochondrial membrane | 3.5.1.- | CLD1 | -
r_2558: CL synthase (1-16:1, 2-16:1, 3-16:0, 4-18:1), mitochondrial membrane | CDP-diacylglycerol (1-16:1, 2-16:1) + phosphatidylglycerol (1-16:0, 2-18:1) -> H+ + CMP + cardiolipin (1-16:1, 2-16:1, 3-16:0, 4-18:1) | mitochondrial membrane | 2.7.8.41 | CRD1 | -
r_2564: CL synthase (1-18:0, 2-16:1, 3-16:0, 4-18:1), mitochondrial membrane | CDP-diacylglycerol (1-18:0, 2-16:1) + phosphatidylglycerol (1-16:0, 2-18:1) -> H+ + CMP + cardiolipin (1-18:0, 2-16:1, 3-16:0, 4-18:1) | mitochondrial membrane | 2.7.8.41 | CRD1 | -
r_2594: CL (1-18:0, 2-16:1, 3-16:0, 4-18:1) phospholipase (1-position), mitochondrial membrane | H2O + cardiolipin (1-18:0, 2-16:1, 3-16:0, 4-18:1) -> H+ + monolysocardiolipin (2-16:1, 3-16:0, 4-18:1) + stearate | mitochondrial membrane | 3.5.1.- | CLD1 | -
r_2610: CL (1-18:0, 2-16:1, 3-16:0, 4-18:1) phospholipase (3-position), mitochondrial membrane | H2O + cardiolipin (1-18:0, 2-16:1, 3-16:0, 4-18:1) -> H+ + palmitate + monolysocardiolipin (1-18:0, 2-16:1, 4-18:1) | mitochondrial membrane | 3.5.1.- | CLD1 | -
r_2570: CL synthase (1-18:1, 2-16:1, 3-16:0, 4-18:1), mitochondrial membrane | CDP-diacylglycerol (1-18:1, 2-16:1) + phosphatidylglycerol (1-16:0, 2-18:1) -> H+ + CMP + cardiolipin (1-18:1, 2-16:1, 3-16:0, 4-18:1) | mitochondrial membrane | 2.7.8.41 | CRD1 | -
r_2576: CL synthase (1-16:0, 2-18:1, 3-16:0, 4-18:1), mitochondrial membrane | CDP-diacylglycerol (1-16:0, 2-18:1) + phosphatidylglycerol (1-16:0, 2-18:1) -> H+ + CMP + cardiolipin (1-16:0, 2-18:1, 3-16:0, 4-18:1) | mitochondrial membrane | 2.7.8.41 | CRD1 | -
r_2600: CL (1-16:0, 2-18:1, 3-16:0, 4-18:1) phospholipase (1-position), mitochondrial membrane | H2O + cardiolipin (1-16:0, 2-18:1, 3-16:0, 4-18:1) -> H+ + palmitate + monolysocardiolipin (2-18:1, 3-16:0, 4-18:1) | mitochondrial membrane | 3.5.1.- | CLD1 | -
r_2616: CL (1-16:0, 2-18:1, 3-16:0, 4-18:1) phospholipase (3-position), mitochondrial membrane | H2O + cardiolipin (1-16:0, 2-18:1, 3-16:0, 4-18:1) -> H+ + palmitate + monolysocardiolipin (1-16:0, 2-18:1, 4-18:1) | mitochondrial membrane | 3.5.1.- | CLD1 | -
r_2582: CL synthase (1-16:1, 2-18:1, 3-16:0, 4-18:1), mitochondrial membrane | CDP-diacylglycerol (1-16:1, 2-18:1) + phosphatidylglycerol (1-16:0, 2-18:1) -> H+ + CMP + cardiolipin (1-16:1, 2-18:1, 3-16:0, 4-18:1) | mitochondrial membrane | 2.7.8.41 | CRD1 | -
r_3102: PG phospholipase C (1-16:0, 2-18:1), mitochondrial membrane | H2O + phosphatidylglycerol (1-16:0, 2-18:1) -> H+ + glycerol 3-phosphate + diglyceride (1-16:0, 2-18:1) | mitochondrial membrane | 3.1.4.- | PGC1 | -
r_2541No1: phosphatidylglycerolphosphate synthase (1-16:1, 2-18:1), mitochondrial membrane (No1) | CDP-diacylglycerol (1-16:1, 2-18:1) [mitochondrial membrane] + glycerol 3-phosphate [mitochondrial membrane] + 0.00011871 prot_C5E3D3 [cytoplasm] -> H+ [mitochondrial membrane] + CMP [mitochondrial membrane] + 3-(3-sn-phosphatidyl)-sn-glycerol 1-phosphate (1-16:1, 2-18:1) [mitochondrial membrane] | several | - | PGS1 | -
r_2547: PGP phosphatase (1-16:1, 2-18:1), mitochondrial membrane | 3-(3-sn-phosphatidyl)-sn-glycerol 1-phosphate (1-16:1, 2-18:1) + H2O -> phosphate + phosphatidylglycerol (1-16:1, 2-18:1) | mitochondrial membrane | 3.1.3.27 | GEP4 | -
r_2553: CL synthase (1-16:0, 2-16:1, 3-16:1, 4-18:1), mitochondrial membrane | CDP-diacylglycerol (1-16:0, 2-16:1) + phosphatidylglycerol (1-16:1, 2-18:1) -> H+ + CMP + cardiolipin (1-16:0, 2-16:1, 3-16:1, 4-18:1) | mitochondrial membrane | 2.7.8.41 | CRD1 | -
r_2559: CL synthase (1-16:1, 2-16:1, 3-16:1, 4-18:1), mitochondrial membrane | CDP-diacylglycerol (1-16:1, 2-16:1) + phosphatidylglycerol (1-16:1, 2-18:1) -> H+ + CMP + cardiolipin (1-16:1, 2-16:1, 3-16:1, 4-18:1) | mitochondrial membrane | 2.7.8.41 | CRD1 | -
r_2565: CL synthase (1-18:0, 2-16:1, 3-16:1, 4-18:1), mitochondrial membrane | CDP-diacylglycerol (1-18:0, 2-16:1) + phosphatidylglycerol (1-16:1, 2-18:1) -> H+ + CMP + cardiolipin (1-18:0, 2-16:1, 3-16:1, 4-18:1) | mitochondrial membrane | 2.7.8.41 | CRD1 | -
r_2571: CL synthase (1-18:1, 2-16:1, 3-16:1, 4-18:1), mitochondrial membrane | CDP-diacylglycerol (1-18:1, 2-16:1) + phosphatidylglycerol (1-16:1, 2-18:1) -> H+ + CMP + cardiolipin (1-18:1, 2-16:1, 3-16:1, 4-18:1) | mitochondrial membrane | 2.7.8.41 | CRD1 | -
r_2577: CL synthase (1-16:0, 2-18:1, 3-16:1, 4-18:1), mitochondrial membrane | CDP-diacylglycerol (1-16:0, 2-18:1) + phosphatidylglycerol (1-16:1, 2-18:1) -> H+ + CMP + cardiolipin (1-16:0, 2-18:1, 3-16:1, 4-18:1) | mitochondrial membrane | 2.7.8.41 | CRD1 | -
r_2583: CL synthase (1-16:1, 2-18:1, 3-16:1, 4-18:1), mitochondrial membrane | CDP-diacylglycerol (1-16:1, 2-18:1) + phosphatidylglycerol (1-16:1, 2-18:1) -> H+ + CMP + cardiolipin (1-16:1, 2-18:1, 3-16:1, 4-18:1) | mitochondrial membrane | 2.7.8.41 | CRD1 | -
r_3103: PG phospholipase C (1-16:1, 2-18:1), mitochondrial membrane | H2O + phosphatidylglycerol (1-16:1, 2-18:1) -> H+ + glycerol 3-phosphate + diglyceride (1-16:1, 2-18:1) | mitochondrial membrane | 3.1.4.- | PGC1 | -
r_0490No1: glycerol-3-phosphate dehydrogenase (fad) (No1) | FAD [mitochondrion] + glycerol 3-phosphate [mitochondrion] + 8.3417e-06 prot_C5DH26 [cytoplasm] -> dihydroxyacetone phosphate [mitochondrion] + FADH2 [mitochondrion] | several | - | GUT2 | -
r_0492No1: glycerol-3-phosphate dehydrogenase (NAD) (No1) | dihydroxyacetone phosphate [mitochondrion] + H+ [mitochondrion] + NADH [mitochondrion] + 7.1225e-07 prot_C5DKQ4 [cytoplasm] -> glycerol 3-phosphate [mitochondrion] + NAD [mitochondrion] | several | - | GPD2 | -
r_2440No1: CDP-diacylglycerol synthase (1-16:0, 2-16:1), mitochondrial membrane (No1) | phosphatidate (1-16:0, 2-16:1) [mitochondrial membrane] + CTP [mitochondrial membrane] + H+ [mitochondrial membrane] + 3.1141e-05 prot_C5DEG2 [cytoplasm] -> diphosphate [mitochondrial membrane] + CDP-diacylglycerol (1-16:0, 2-16:1) [mitochondrial membrane] | several | - | CDS1 | -
r_2440_REVNo1: CDP-diacylglycerol synthase (1-16:0, 2-16:1), mitochondrial membrane (reversible) (No1) | diphosphate [mitochondrial membrane] + CDP-diacylglycerol (1-16:0, 2-16:1) [mitochondrial membrane] + 3.1141e-05 prot_C5DEG2 [cytoplasm] -> phosphatidate (1-16:0, 2-16:1) [mitochondrial membrane] + CTP [mitochondrial membrane] + H+ [mitochondrial membrane] | several | - | CDS1 | -
r_2441No1: CDP-diacylglycerol synthase (1-16:1, 2-16:1), mitochondrial membrane (No1) | CTP [mitochondrial membrane] + H+ [mitochondrial membrane] + phosphatidate (1-16:1, 2-16:1) [mitochondrial membrane] + 3.1141e-05 prot_C5DEG2 [cytoplasm] -> diphosphate [mitochondrial membrane] + CDP-diacylglycerol (1-16:1, 2-16:1) [mitochondrial membrane] | several | - | CDS1 | -
r_2441_REVNo1: CDP-diacylglycerol synthase (1-16:1, 2-16:1), mitochondrial membrane (reversible) (No1) | diphosphate [mitochondrial membrane] + CDP-diacylglycerol (1-16:1, 2-16:1) [mitochondrial membrane] + 3.1141e-05 prot_C5DEG2 [cytoplasm] -> CTP [mitochondrial membrane] + H+ [mitochondrial membrane] + phosphatidate (1-16:1, 2-16:1) [mitochondrial membrane] | several | - | CDS1 | -
r_2442No1: CDP-diacylglycerol synthase (1-18:0, 2-16:1), mitochondrial membrane (No1) | CTP [mitochondrial membrane] + H+ [mitochondrial membrane] + phosphatidate (1-18:0, 2-16:1) [mitochondrial membrane] + 3.1141e-05 prot_C5DEG2 [cytoplasm] -> diphosphate [mitochondrial membrane] + CDP-diacylglycerol (1-18:0, 2-16:1) [mitochondrial membrane] | several | - | CDS1 | -
r_2442_REVNo1: CDP-diacylglycerol synthase (1-18:0, 2-16:1), mitochondrial membrane (reversible) (No1) | diphosphate [mitochondrial membrane] + CDP-diacylglycerol (1-18:0, 2-16:1) [mitochondrial membrane] + 3.1141e-05 prot_C5DEG2 [cytoplasm] -> CTP [mitochondrial membrane] + H+ [mitochondrial membrane] + phosphatidate (1-18:0, 2-16:1) [mitochondrial membrane] | several | - | CDS1 | -
r_2443No1: CDP-diacylglycerol synthase (1-18:1, 2-16:1), mitochondrial membrane (No1) | CTP [mitochondrial membrane] + H+ [mitochondrial membrane] + phosphatidate (1-18:1, 2-16:1) [mitochondrial membrane] + 3.1141e-05 prot_C5DEG2 [cytoplasm] -> diphosphate [mitochondrial membrane] + CDP-diacylglycerol (1-18:1, 2-16:1) [mitochondrial membrane] | several | - | CDS1 | -
r_2443_REVNo1: CDP-diacylglycerol synthase (1-18:1, 2-16:1), mitochondrial membrane (reversible) (No1) | diphosphate [mitochondrial membrane] + CDP-diacylglycerol (1-18:1, 2-16:1) [mitochondrial membrane] + 3.1141e-05 prot_C5DEG2 [cytoplasm] -> CTP [mitochondrial membrane] + H+ [mitochondrial membrane] + phosphatidate (1-18:1, 2-16:1) [mitochondrial membrane] | several | - | CDS1 | -
r_2444No1: CDP-diacylglycerol synthase (1-16:0, 2-18:1), mitochondrial membrane (No1) | CTP [mitochondrial membrane] + H+ [mitochondrial membrane] + phosphatidate (1-16:0, 2-18:1) [mitochondrial membrane] + 3.1141e-05 prot_C5DEG2 [cytoplasm] -> diphosphate [mitochondrial membrane] + CDP-diacylglycerol (1-16:0, 2-18:1) [mitochondrial membrane] | several | - | CDS1 | -
r_2444_REVNo1: CDP-diacylglycerol synthase (1-16:0, 2-18:1), mitochondrial membrane (reversible) (No1) | diphosphate [mitochondrial membrane] + CDP-diacylglycerol (1-16:0, 2-18:1) [mitochondrial membrane] + 3.1141e-05 prot_C5DEG2 [cytoplasm] -> CTP [mitochondrial membrane] + H+ [mitochondrial membrane] + phosphatidate (1-16:0, 2-18:1) [mitochondrial membrane] | several | - | CDS1 | -
r_2445No1: CDP-diacylglycerol synthase (1-16:1, 2-18:1), mitochondrial membrane (No1) | CTP [mitochondrial membrane] + H+ [mitochondrial membrane] + phosphatidate (1-16:1, 2-18:1) [mitochondrial membrane] + 3.1141e-05 prot_C5DEG2 [cytoplasm] -> diphosphate [mitochondrial membrane] + CDP-diacylglycerol (1-16:1, 2-18:1) [mitochondrial membrane] | several | - | CDS1 | -
r_2445_REVNo1: CDP-diacylglycerol synthase (1-16:1, 2-18:1), mitochondrial membrane (reversible) (No1) | diphosphate [mitochondrial membrane] + CDP-diacylglycerol (1-16:1, 2-18:1) [mitochondrial membrane] + 3.1141e-05 prot_C5DEG2 [cytoplasm] -> CTP [mitochondrial membrane] + H+ [mitochondrial membrane] + phosphatidate (1-16:1, 2-18:1) [mitochondrial membrane] | several | - | CDS1 | -